Quorum sensing - Fusobacterium periodonticum
KEGG pathway fpei02024
Organism: Fusobacterium periodonticum (Prokaryotes > Bacteria > Fusobacteriota > Fusobacterium)
Projected from a reference pathway through KEGG orthologs, so not all of it need apply to this organism.
Class: Cellular Processes > Cellular community - prokaryotes

Interactions and regulation (reference wiring, genes placed by orthology):
Key: -> activation, -| inhibition, => induced expression, =| repressed expression, --- binding, -+- dissociation, ..> indirect effect, -/- lost interaction, ... state change.
C4N17_03340 [luxS] is linked to R-THMF (relation type not given)

Genes:
C4N17_03340: S-ribosylhomocysteine lyase [K07173; EC 4.4.1.21]
C4N17_12175: glutamate decarboxylase [K01580; EC 4.1.1.15]
C4N17_12180: amino acid permease [K20265]
C4N17_12040: amino acid-binding protein [K01999]
C4N17_12045: branched-chain amino acid ABC transporter permease [K01997]
C4N17_12050: branched-chain amino acid ABC transporter permease [K01998]
C4N17_12055: ABC transporter ATP-binding protein [K01995]
C4N17_12060: ABC transporter ATP-binding protein [K01996]
C4N17_03355: long-chain fatty acid--CoA ligase [K01897; EC 6.2.1.3]
C4N17_02800: long-chain fatty acid--CoA ligase [K01897; EC 6.2.1.3]
C4N17_04960: Crp/Fnr family transcriptional regulator [K10914]
ribD (C4N17_07110): bifunctional diaminohydroxyphosphoribosylaminopyrimidine deaminase/5-amino-6-(5-phosphoribosylamino)uracil reductase RibD [K11752; EC 3.5.4.26, 1.1.1.193]
C4N17_06550: oligopeptide ABC transporter substrate-binding protein [K02035]
C4N17_06555: oligopeptide ABC transporter substrate-binding protein [K02035]
C4N17_06560: oligopeptide ABC transporter substrate-binding protein [K02035]
C4N17_05750: ABC transporter substrate-binding protein [K02035]
C4N17_03590: ABC transporter substrate-binding protein [K02035]
C4N17_03600: ABC transporter substrate-binding protein [K02035]
C4N17_03050: diguanylate phosphodiesterase [K02035]
C4N17_08235: diguanylate phosphodiesterase [K02035]
C4N17_12090: glutathione ABC transporter substrate-binding protein [K02035]
C4N17_03260: glutathione ABC transporter substrate-binding protein [K02035]
C4N17_03345: diguanylate phosphodiesterase [K02035]
C4N17_06570: ABC transporter permease [K02033]
C4N17_05755: ABC transporter permease [K02033]
C4N17_03060: ABC transporter permease [K02033]
C4N17_08230: ABC transporter permease [K02033]
C4N17_12095: ABC transporter permease [K02033]
C4N17_03055: ABC transporter permease [K02034]
C4N17_06565: ABC transporter permease [K02034]
C4N17_05760: ABC transporter permease [K02034]
C4N17_08225: ABC transporter permease [K02034]
C4N17_12100: ABC transporter permease [K02034]
C4N17_06580: ABC transporter ATP-binding protein [K02031]
C4N17_05765: ABC transporter ATP-binding protein [K02031]
C4N17_03045: ABC transporter ATP-binding protein [K02031]
C4N17_12105: ABC transporter ATP-binding protein [K02031]
C4N17_08220: ABC transporter ATP-binding protein [K02031]
C4N17_12110: ABC transporter ATP-binding protein [K02032]
C4N17_03040: ABC transporter ATP-binding protein [K02032]
C4N17_10925: protein translocase component YidC [K03217]
secE (C4N17_09520): preprotein translocase subunit SecE [K03073]
secG (C4N17_04810): preprotein translocase subunit SecG [K03075]
C4N17_11970: preprotein translocase subunit SecY [K03076]
yajC (C4N17_04805): preprotein translocase subunit YajC [K03210]
C4N17_01865: preprotein translocase subunit SecA [K03070; EC 7.4.2.8]
C4N17_03175: signal recognition particle-docking protein FtsY [K03110]
C4N17_08040: signal recognition particle protein [K03106; EC 3.6.5.4]
